Organism: Kluyvera genomosp. 3. Proteins placed by automatic annotation (unreviewed entries).

Sub-pathway: L-serine from 3-phospho-D-glycerate
Step 1 of 3: phosphoglycerate dehydrogenase (EC 1.1.1.95); 2-oxoglutarate reductase (EC 1.1.1.399). Genes: serA (GY169_04210, A0A6G9RH26)
  (2R)-3-phosphoglycerate + NAD(+) = 3-phosphooxypyruvate + NADH + H(+) [RHEA:12641]
  (R)-2-hydroxyglutarate + NAD(+) = 2-oxoglutarate + NADH + H(+) [RHEA:49612]
Step 2 of 3: phosphoserine transaminase (EC 2.6.1.52). Genes: serC (GY169_15710, A0A6G9RML8)
  O-phospho-L-serine + 2-oxoglutarate = 3-phosphooxypyruvate + L-glutamate [RHEA:14329]
  4-(phosphooxy)-L-threonine + 2-oxoglutarate = (R)-3-hydroxy-2-oxo-4-phosphooxybutanoate + L-glutamate [RHEA:16573]
Step 3 of 3: phosphoserine phosphatase (EC 3.1.3.3). Genes: serB (GY169_20230, A0A248KKR6)
  O-phospho-D-serine + H2O = D-serine + phosphate [RHEA:24873]
  O-phospho-L-serine + H2O = L-serine + phosphate [RHEA:21208]

Pathway: L-serine biosynthesis (amino-acid biosynthesis) in Kluyvera genomosp. 3.
